Organism: Zea mays
Source: MapMan bin assignment (PLAZA 5.0)

Genes assigned to this bin (8):
- LOC100384114 (uncharacterized LOC100384114)
- LOC103630788 (protein REDUCED WALL ACETYLATION 3)
- LOC103646881 (protein REDUCED WALL ACETYLATION 4)
- LOC109941464 (protein REDUCED WALL ACETYLATION 3)
- Zm00001eb068840
- Zm00001eb182580
- Zm00001eb412180
- Zm00001eb428250

MapMan bin: Cell wall organisation > hemicellulose > xylan > modification and degradation > O-acetyltransferase (RWA)
Identifier: 21.2.2.2.1
Parent bin: Cell wall organisation > hemicellulose > xylan > modification and degradation
